Guanine degradation in Cnuibacter physcomitrellae

Class: Purine metabolism. Proteins placed by automatic annotation (unreviewed entries).

Sub-pathway: xanthine from guanine
Step 1 of 1: guanine deaminase (EC 3.5.4.3). Genes: B5808_16225 (A0A1X9LN23)
  guanine + H2O + H(+) = xanthine + NH4(+) [RHEA:14665]
